Tricarboxylic acid cycle in Halodesulfovibrio spirochaetisodalis

Class: Carbohydrate metabolism. Proteins placed by automatic annotation (unreviewed entries).

Sub-pathway: (S)-malate from fumarate
Step 1 of 1: fumarate hydratase (EC 4.2.1.2). Genes: fumC (SP90_05690, A0A1B7XG84)
  (S)-malate = fumarate + H2O [RHEA:12460]

Sub-pathway: isocitrate from oxaloacetate
Step 2 of 2: aconitate hydratase (EC 4.2.1.3). Genes: SP90_07005 (A0A1B7XEU1)
  citrate = D-threo-isocitrate [RHEA:10336]

Not placed at a step:
Other members. Genes: SP90_13945 (A0A1B7XA27)
